UDP-alpha-D-glucuronate biosynthesis in Thioalkalivibrio paradoxus ARh 1

Class: Nucleotide-sugar biosynthesis. Proteins placed by automatic annotation (unreviewed entries).

Sub-pathway: UDP-alpha-D-glucuronate from UDP-alpha-D-glucose
Step 1 of 1: UDP-glucose 6-dehydrogenase (EC 1.1.1.22). Genes: THITH_00415 (W0DIA2)
  UDP-alpha-D-glucose + 2 NAD(+) + H2O = UDP-alpha-D-glucuronate + 2 NADH + 3 H(+) [RHEA:23596]
